FoF1-type ATP synthase in Nostoc PCC 7120 FACHB-418

Genome GCF_000009705.1 (Cyanobacteriota); 8 of 12 orthologous groups present.

- AtpA, FoF1-type ATP synthase, alpha subunit (COG0056; EC 7.1.2.2): PCC7120DELTA_RS02000 (WP_010994182.1, 506 aa)
  ATP + H2O + 4 H(+)(in) = ADP + phosphate + 5 H(+)(out)
- AtpD, FoF1-type ATP synthase, beta subunit (COG0055; EC 7.1.2.2): PCC7120DELTA_RS26780 (WP_010999165.1, 482 aa)
  ATP + H2O + 4 H(+)(in) = ADP + phosphate + 5 H(+)(out)
- AtpG, FoF1-type ATP synthase, gamma subunit (COG0224; EC 7.1.2.2): PCC7120DELTA_RS01995 (WP_010994181.1, 315 aa)
  ATP + H2O + 4 H(+)(in) = ADP + phosphate + 5 H(+)(out)
- AtpH, FoF1-type ATP synthase, delta subunit (COG0712; EC 7.1.2.2): PCC7120DELTA_RS02005 (WP_010994183.1, 183 aa)
  ATP + H2O + 4 H(+)(in) = ADP + phosphate + 5 H(+)(out)
- AtpC, FoF1-type ATP synthase, epsilon subunit (COG0355; EC 7.1.2.2): PCC7120DELTA_RS26775 (WP_010999164.1, 137 aa)
  ATP + H2O + 4 H(+)(in) = ADP + phosphate + 5 H(+)(out)
- AtpB, FoF1-type ATP synthase, membrane subunit a (COG0356; EC 7.1.2.2): PCC7120DELTA_RS02025 (WP_010994187.1, 251 aa)
  ATP + H2O + 4 H(+)(in) = ADP + phosphate + 5 H(+)(out)
- AtpF, FoF1-type ATP synthase, membrane subunit b or b' (COG0711; EC 7.1.2.2): PCC7120DELTA_RS02010 (WP_010994184.1, 187 aa), PCC7120DELTA_RS02015 (WP_010994185.1, 163 aa)
  ATP + H2O + 4 H(+)(in) = ADP + phosphate + 5 H(+)(out)
- Atp1, FoF1-type ATP synthase subunit Atp1, cyanobacterial family (COG5756; EC 7.1.2.2): PCC7120DELTA_RS02030 (WP_044522640.1, 153 aa)
  ATP + H2O + 4 H(+)(in) = ADP + phosphate + 5 H(+)(out)
Not found in this genome: AtpE (COG0636), AtpI (COG3312), AtpZ (COG5336), AtpR (COG5757)
